Organism: Natronorubrum daqingense. Proteins placed by automatic annotation (unreviewed entries).

Sub-pathway: NAD(+) from deamido-NAD(+) (ammonia route)
Step 1 of 1: NAD(+) synthase (EC 6.3.1.5). Genes: SAMN05421809_0790 (A0A1N6ZFX2), SAMN05421809_1234 (A0A1N7AN96), nadE (SAMN05421809_2084, A0A1N7D5W3)
  deamido-NAD(+) + NH4(+) + ATP = AMP + diphosphate + NAD(+) + H(+) [RHEA:21188]

Sub-pathway: NAD(+) from nicotinamide D-ribonucleotide
Step 1 of 1: nicotinamide-nucleotide adenylyltransferase (EC 2.7.7.1). Genes: SAMN05421809_0821 (A0A1N6ZJ75)
  beta-nicotinamide D-ribonucleotide + ATP + H(+) = diphosphate + NAD(+) [RHEA:21360]

Sub-pathway: quinolinate from iminoaspartate
Step 1 of 1: quinolinate synthase (EC 2.5.1.72). Genes: nadA (SAMN05421809_1990, A0A1N7D1E5)
  iminosuccinate + dihydroxyacetone phosphate = quinolinate + phosphate + 2 H2O + H(+) [RHEA:25888]

Sub-pathway: nicotinate D-ribonucleotide from quinolinate
Step 1 of 1: nicotinate-nucleotide diphosphorylase (carboxylating) (EC 2.4.2.19). Genes: SAMN05421809_1992 (A0A1N7D164)
  nicotinate beta-D-ribonucleotide + CO2 + diphosphate = quinolinate + 5-phospho-alpha-D-ribose 1-diphosphate + 2 H(+) [RHEA:12733]

Not placed at a step:
Other members. Genes: SAMN05421809_1991 (A0A1N7D105)

Pathway: NAD(+) biosynthesis (cofactor biosynthesis) in Natronorubrum daqingense.
